Folate biosynthesis in Aliivibrio sp.
Subsystem of Aliivibrio_sp__A23_bc67__testmultiplegenomes_RAST_fbamodel_SEED_model (TheMEMOLab/SalmonMicrobialGenomeAtlas_SMGA), a genome-scale metabolic model of Aliivibrio sp.. It holds 14 reactions and 13 genes.
The model file names no subsystems; reactions are grouped by the subsystem or pathway that their identifiers have in BiGG, VMH, KEGG or MetaCyc, so a group may be only a fragment of its pathway.

1. 5 6 7 8 tetrahydrobiopterin NAD plus oxidoreductase (rxn01313_c0), EC 1.5.1.34, 1.6.99.7
   NADH + H+ + Dihydrobiopterin <=> NAD + Tetrahydrobiopterin  (cytosol_0)
   Genes: Aliivibrio_sp._A23_bc67__testmultiplegenomes.RAST.CDS.2841 or Aliivibrio_sp._A23_bc67__testmultiplegenomes.RAST.CDS.3847

2. 5 6 7 8 tetrahydrobiopterin NADP plus oxidoreductase (rxn01314_c0), EC 1.5.1.34
   NADPH + H+ + Dihydrobiopterin <=> NADP + Tetrahydrobiopterin  (cytosol_0)
   Genes: Aliivibrio_sp._A23_bc67__testmultiplegenomes.RAST.CDS.3847 or Aliivibrio_sp._A23_bc67__testmultiplegenomes.RAST.CDS.2841

3. chorismate:L-glutamine aminotransferase (rxn01257_c0), EC 2.6.1.85
   L-Glutamine + Chorismate <=> L-Glutamate + ADC  (cytosol_0)
   Genes: Aliivibrio_sp._A23_bc67__testmultiplegenomes.RAST.CDS.518 or Aliivibrio_sp._A23_bc67__testmultiplegenomes.RAST.CDS.1808

4. 7,8-dihydropteroate:L-glutamate ligase (ADP-forming) (rxn01603_c0), EC 6.3.2.12, 6.3.2.17
   ATP + L-Glutamate + Dihydropteroate => ADP + Phosphate + H+ + Dihydrofolate  (cytosol_0)
   Genes: Aliivibrio_sp._A23_bc67__testmultiplegenomes.RAST.CDS.1112 and Aliivibrio_sp._A23_bc67__testmultiplegenomes.RAST.CDS.1112

5. 4-amino-4-deoxychorismate pyruvate-lyase (rxn03841_c0), EC 4.1.3.38
   ADC => Pyruvate + H+ + ABEE  (cytosol_0)
   Genes: Aliivibrio_sp._A23_bc67__testmultiplegenomes.RAST.CDS.1059

6. 2 amino 4 hydroxy 6 hydroxymethyl 7 8 dihydropteridine diphosphate 4 aminobenzoate 2 amino 4 hydroxydihydropteridine 6 methenyltransferase (rxn02201_c0), EC 2.5.1.15
   ABEE + 2-Amino-4-hydroxy-6-hydroxymethyl-7-8-dihydropteridinediphosphate => PPi + H+ + Dihydropteroate  (cytosol_0)
   Genes: Aliivibrio_sp._A23_bc67__testmultiplegenomes.RAST.CDS.2551 or (Aliivibrio_sp._A23_bc67__testmultiplegenomes.RAST.CDS.557 or Aliivibrio_sp._A23_bc67__testmultiplegenomes.RAST.CDS.632)

7. 2 amino 4 hydroxy 6 hydroxymethyl 7 8 dihydropteridine 4 aminobenzoate 2 amino 4 hydroxydihydropteridine 6 methenyltransferase (rxn02200_c0), EC 2.5.1.15
   ABEE + 6-hydroxymethyl dihydropterin <=> H2O + Dihydropteroate  (cytosol_0)
   Genes: Aliivibrio_sp._A23_bc67__testmultiplegenomes.RAST.CDS.2551 or (Aliivibrio_sp._A23_bc67__testmultiplegenomes.RAST.CDS.557 or Aliivibrio_sp._A23_bc67__testmultiplegenomes.RAST.CDS.632)

8. GTP 8 9 hydrolase (rxn00302_c0), EC 3.5.4.16
   H2O + GTP => Formamidopyrimidine nucleoside triphosphate  (cytosol_0)
   Genes: Aliivibrio_sp._A23_bc67__testmultiplegenomes.RAST.CDS.1200

9. formamidopyrimidine nucleoside triphosphate amidohydrolase (rxn03419_c0), EC 3.5.4.16
   H2O + Formamidopyrimidine nucleoside triphosphate <=> Formate + H+ + 2,5-Diaminopyrimidine nucleoside triphosphate  (cytosol_0)
   Genes: Aliivibrio_sp._A23_bc67__testmultiplegenomes.RAST.CDS.1200

10. 2 5 Diaminopyrimidine nucleoside triphosphate mutase (rxn03421_c0), EC 3.5.4.16
   2,5-Diaminopyrimidine nucleoside triphosphate <=> 2,5-Diamino-6-(5'-triphosphoryl-3',4'-trihydroxy-2'-oxopentyl)- amino-4-oxopyrimidine  (cytosol_0)
   Genes: Aliivibrio_sp._A23_bc67__testmultiplegenomes.RAST.CDS.1200

11. 2 Amino 4 hydroxy 6 erythro 1 2 3 trihydroxypropyl dihydropteridine triphosphate hydrolase (rxn03174_c0), EC 3.5.4.16
   2,5-Diamino-6-(5'-triphosphoryl-3',4'-trihydroxy-2'-oxopentyl)- amino-4-oxopyrimidine => H2O + 7,8-Dihydroneopterin 3'-triphosphate  (cytosol_0)
   Genes: Aliivibrio_sp._A23_bc67__testmultiplegenomes.RAST.CDS.2205 or Aliivibrio_sp._A23_bc67__testmultiplegenomes.RAST.CDS.1200

12. 2 Amino 4 hydroxy 6 erythro 1 2 3 trihydroxypropyl dihydropteridine triphosphate phosphohydrolase alkaline optimum (rxn03167_c0), EC 3.1.3.1
   3 H2O + 7,8-Dihydroneopterin 3'-triphosphate => 3 Phosphate + 3 H+ + Dihydroneopterin  (cytosol_0)
   Genes: Aliivibrio_sp._A23_bc67__testmultiplegenomes.RAST.CDS.1503

13. 2 amino 4 hydroxy 6 D erythro 1 2 3 trihydroxypropyl 7 8 dihydropteridine glycolaldehyde lyase (rxn02504_c0), EC 4.1.2.25
   Dihydroneopterin <=> Glycolaldehyde + 6-hydroxymethyl dihydropterin  (cytosol_0)
   Genes: Aliivibrio_sp._A23_bc67__testmultiplegenomes.RAST.CDS.556

14. ATP 2 amino 4 hydroxy 6 hydroxymethyl 7 8 dihydropteridine 6 pyrophosphotransferase (rxn02503_c0), EC 2.7.6.3
   ATP + 6-hydroxymethyl dihydropterin => AMP + H+ + 2-Amino-4-hydroxy-6-hydroxymethyl-7-8-dihydropteridinediphosphate  (cytosol_0)
   Genes: Aliivibrio_sp._A23_bc67__testmultiplegenomes.RAST.CDS.557 or Aliivibrio_sp._A23_bc67__testmultiplegenomes.RAST.CDS.632